Organism: Lolium perenne
Source: MapMan bin assignment (PLAZA 5.0)

Genes assigned to this bin (10):
V3.Lp_chr4_0G23544, V3.Lp_chr4_0G5042, V3.Lp_chr4_0G26702, V3.Lp_chr6_0G17628, V3.Lp_chr5_0G13536, V3.Lp_chr2_0G19528, V3.Lp_chr4_0G9892, V3.Lp_chr7_0.1G5278, V3.Lp_chr1_0G16350, V3.Lp_chr2_0G15588

MapMan bin: Protein homeostasis > proteolysis > serine-type peptidase activities > S8-class protease (subtilisin) families > protease (SBT1)
Identifier: 19.4.2.1.1
Parent bin: Protein homeostasis > proteolysis > serine-type peptidase activities > S8-class protease (subtilisin) families
